Membrane Lipid Metabolism in Carboxydothermus pertinax Ug1
Subsystem of EMBL GEMs Carboxydothermus pertinax Ug1, a genome-scale metabolic model of Carboxydothermus pertinax Ug1. It holds 49 reactions and 21 genes.
The model file names no subsystems; reactions are grouped by the subsystem or pathway that their identifiers have in BiGG, VMH, KEGG or MetaCyc, so a group may be only a fragment of its pathway.

- Butanoyl-CoA + FAD ⇌ Crotonoyl-CoA + FADH2 in the cytosol. Acyl-CoA dehydrogenase (butanoyl-CoA) (EC 1.3.99.3), encoded by WP_075859184.1 or WP_075859925.1 or WP_075859928.1.
- (S)-3-Hydroxybutanoyl-CoA ⇌ Crotonoyl-CoA + H2O in the cytosol. 3-hydroxyacyl-CoA dehydratase (3-hydroxybutanoyl-CoA) (EC 4.2.1.55), encoded by WP_075859926.1 or WP_075859998.1.
- FAD + Hexanoyl-CoA (n-C6:0CoA) ⇌ FADH2 + Trans-Hex-2-enoyl-CoA in the cytosol. Acyl-CoA dehydrogenase (hexanoyl-CoA) (EC 1.3.99.3), encoded by WP_075859184.1 or WP_075859925.1 or WP_075859928.1.
- (S)-3-Hydroxyhexanoyl-CoA ⇌ H2O + Trans-Hex-2-enoyl-CoA in the cytosol. 3-hydroxyacyl-CoA dehydratase (3-hydroxyhexanoyl-CoA) (EC 4.2.1.74), encoded by WP_075859923.1 or WP_075859926.1 or WP_075859998.1.
- FAD + Octanoyl-CoA (n-C8:0CoA) ⇌ FADH2 + Trans-Oct-2-enoyl-CoA in the cytosol. Acyl-CoA dehydrogenase (octanoyl-CoA) (EC 1.3.99.3), encoded by WP_075859184.1 or WP_075859928.1.
- (S)-3-Hydroxyoctanoyl-CoA ⇌ H2O + Trans-Oct-2-enoyl-CoA in the cytosol. 3-hydroxyacyl-CoA dehydratase (3-hydroxyoctanoyl-CoA) (EC 4.2.1.74), encoded by WP_075859923.1 or WP_075859926.1 or WP_075859998.1.
- Dodecanoyl-CoA (n-C12:0CoA) + FAD → Trans-Dodec-2-enoyl-CoA + FADH2 in the cytosol. Acyl-CoA dehydrogenase (dodecanoyl-CoA) (EC 1.3.99.3), encoded by WP_075859184.1 or WP_075859928.1.
- (S)-3-Hydroxydodecanoyl-CoA ⇌ Trans-Dodec-2-enoyl-CoA + H2O in the cytosol. 3-hydroxyacyl-CoA dehydratase (3-hydroxydodecanoyl-CoA) (EC 4.2.1.74), encoded by WP_075859926.1 or WP_075859998.1.
- FAD + Tetradecanoyl-CoA (n-C14:0CoA) ⇌ FADH2 + Trans-Tetradec-2-enoyl-CoA in the cytosol. Acyl-CoA dehydrogenase (tetradecanoyl-CoA) (EC 1.3.99.3), encoded by WP_075859184.1 or WP_075859928.1.
- Tetradecenoyl-CoA (n-C14:1CoA) ⇌ Trans-Tetradec-2-enoyl-CoA in the cytosol. 3-cis-2-trans-enoyl-CoA isomerase (EC 5.3.3.8), encoded by WP_075859070.1 or WP_075859926.1 or WP_075859998.1.
- (S)-3-Hydroxytetradecanoyl-CoA ⇌ H2O + Trans-Tetradec-2-enoyl-CoA in the cytosol. 3-hydroxyacyl-CoA dehydratase (3-hydroxytetradecanoyl-CoA) (EC 4.2.1.74), encoded by WP_075859923.1 or WP_075859926.1 or WP_075859998.1.
- FAD + Stearoyl-CoA (n-C18:0CoA) ⇌ FADH2 + Trans-Octadec-2-enoyl-CoA in the cytosol. Acyl-CoA dehydrogenase (octadecanoyl-CoA), encoded by WP_075859184.1 or WP_075859928.1.
- Octadecenoyl-CoA (n-C18:1CoA) ⇌ Trans-Octadec-2-enoyl-CoA in the cytosol. 3-cis-2-trans-enoyl-CoA isomerase (EC 5.3.3.8), encoded by WP_075859070.1 or WP_075859926.1 or WP_075859998.1.
- (S)-3-Hydroxyoctadecanoyl-CoA ⇌ H2O + Trans-Octadec-2-enoyl-CoA in the cytosol. 3-hydroxyacyl-CoA dehydratase (3-hydroxyoctadecanoyl-CoA) (EC 4.2.1.134), encoded by WP_075859926.1 or WP_075859998.1.
- Hexadecenoyl-CoA (n-C16:1CoA) ⇌ Trans-Hexadec-2-enoyl-CoA in the cytosol. 3-cis-2-trans-enoyl-CoA isomerase (EC 5.3.3.8), encoded by WP_075859070.1 or WP_075859926.1 or WP_075859998.1.
- FAD + Palmitoyl-CoA (n-C16:0CoA) ⇌ FADH2 + Trans-Hexadec-2-enoyl-CoA in the cytosol. Acyl-CoA dehydrogenase (hexadecanoyl-CoA) (EC 1.3.99.3), encoded by WP_075859184.1 or WP_075859928.1.
- (S)-3-Hydroxyhexadecanoyl-CoA ⇌ H2O + Trans-Hexadec-2-enoyl-CoA in the cytosol. 3-hydroxyacyl-CoA dehydratase (3-hydroxyhexadecanoyl-CoA) (EC 4.2.1.74), encoded by WP_075859923.1 or WP_075859926.1 or WP_075859998.1.
- 2 Acetyl-CoA ⇌ Acetoacetyl-CoA + CoA in the cytosol. Acetyl-CoA C-acetyltransferase (EC 2.3.1.9), encoded by WP_075859920.1 or WP_075859924.1 or WP_075859973.1 or WP_075859995.1 or WP_075860000.1.
- Acetoacetyl-CoA + H+ + NADH ⇌ (S)-3-Hydroxybutanoyl-CoA + NAD+ in the cytosol. 3-hydroxyacyl-CoA dehydrogenase (acetoacetyl-CoA) (EC 1.1.1.35), encoded by WP_075859922.1.
- (S)-3-Hydroxybutanoyl-CoA + NAD+ → Acetoacetyl-CoA + H+ + NADH in the cytosol. 3-hydroxyacyl-CoA dehydrogenase (acetoacetyl-CoA) (EC 1.1.1.35), encoded by WP_075859070.1.
- Acetyl-CoA + Butanoyl-CoA ⇌ 3-Oxohexanoyl-CoA + CoA in the cytosol. Acetyl-CoA C-acyltransferase (butanoyl-CoA) (r) (EC 2.3.1.9), encoded by WP_075859973.1 or WP_075859992.1 or WP_075860000.1.
- 3-Oxohexanoyl-CoA + H+ + NADH ⇌ (S)-3-Hydroxyhexanoyl-CoA + NAD+ in the cytosol. 3-hydroxyacyl-CoA dehydrogenase (3-oxohexanoyl-CoA) (EC 1.1.1.35), encoded by WP_075859922.1 or WP_075859991.1.
- (S)-3-Hydroxyhexanoyl-CoA + NAD+ → 3-Oxohexanoyl-CoA + H+ + NADH in the cytosol. 3-hydroxyacyl-CoA dehydrogenase (3-oxohexanoyl-CoA) (EC 1.1.1.35), encoded by WP_075859070.1.
- Acetyl-CoA + Hexanoyl-CoA (n-C6:0CoA) ⇌ 3-Oxooctanoyl-CoA + CoA in the cytosol. Acetyl-CoA C-acyltransferase (hexanoyl-CoA) (r) (EC 2.3.1.9), encoded by WP_075859973.1 or WP_075859992.1.
- 3-Oxooctanoyl-CoA + H+ + NADH ⇌ (S)-3-Hydroxyoctanoyl-CoA + NAD+ in the cytosol. 3-hydroxyacyl-CoA dehydrogenase (3-oxooctanoyl-CoA) (EC 1.1.1.35), encoded by WP_075859922.1 or WP_075859991.1.
- (S)-3-Hydroxyoctanoyl-CoA + NAD+ → 3-Oxooctanoyl-CoA + H+ + NADH in the cytosol. 3-hydroxyacyl-CoA dehydrogenase (3-oxooctanoyl-CoA) (EC 1.1.1.35), encoded by WP_075859070.1.
- Acetyl-CoA + Octanoyl-CoA (n-C8:0CoA) ⇌ 3-Oxodecanoyl-CoA + CoA in the cytosol. Acetyl-CoA C-acyltransferase (octanoyl-CoA) (r) (EC 2.3.1.9), encoded by WP_075859973.1 or WP_075859992.1.
- 3-Oxodecanoyl-CoA + H+ + NADH ⇌ (S)-3-Hydroxydecanoyl-CoA + NAD+ in the cytosol. 3-hydroxyacyl-CoA dehydrogenase (3-oxodecanoyl-CoA) (EC 1.1.1.35), encoded by WP_075859922.1 or WP_075859991.1.
- (S)-3-Hydroxydecanoyl-CoA ⇌ Trans-Dec-2-enoyl-CoA + H2O in the cytosol. 3-hydroxyacyl-CoA dehydratase (3-hydroxydecanoyl-CoA) (EC 4.2.1.74), encoded by WP_075859923.1 or WP_075859926.1 or WP_075859998.1.
- Decanoyl-CoA (n-C10:0CoA) + FAD ⇌ Trans-Dec-2-enoyl-CoA + FADH2 in the cytosol. Acyl-CoA dehydrogenase (decanoyl-CoA) (EC 1.3.99.3), encoded by WP_075859184.1 or WP_075859928.1.
- (S)-3-Hydroxydecanoyl-CoA + NAD+ → 3-Oxodecanoyl-CoA + H+ + NADH in the cytosol. 3-hydroxyacyl-CoA dehydrogenase (3-oxodecanoyl-CoA) (EC 1.1.1.35), encoded by WP_075859070.1.
- 3-Oxododecanoyl-CoA + CoA → Acetyl-CoA + Decanoyl-CoA (n-C10:0CoA) in the cytosol. Acetyl-CoA C-acyltransferase (decanoyl-CoA) (r) (EC 2.3.1.9), encoded by WP_075859973.1.
- Acetyl-CoA + Dodecanoyl-CoA (n-C12:0CoA) ⇌ 3-Oxotetradecanoyl-CoA + CoA in the cytosol. Acetyl-CoA C-acyltransferase (dodecanoyl-CoA) (r) (EC 2.3.1.9), encoded by WP_075859973.1.
- 3-Oxotetradecanoyl-CoA + H+ + NADH ⇌ (S)-3-Hydroxytetradecanoyl-CoA + NAD+ in the cytosol. 3-hydroxyacyl-CoA dehydrogenase (3-oxotetradecanoyl-CoA) (EC 1.1.1.35), encoded by WP_075859922.1 or WP_075859991.1.
- (S)-3-Hydroxytetradecanoyl-CoA + NAD+ → 3-Oxotetradecanoyl-CoA + H+ + NADH in the cytosol. 3-hydroxyacyl-CoA dehydrogenase (3-oxotetradecanoyl-CoA) (EC 1.1.1.35), encoded by WP_075859070.1.
- Acetyl-CoA + Tetradecanoyl-CoA (n-C14:0CoA) ⇌ 3-Oxohexadecanoyl-CoA + CoA in the cytosol. Acetyl-CoA C-acyltransferase (tetradecanoyl-CoA) (r) (EC 2.3.1.9), encoded by WP_075859973.1 or WP_075859992.1.
- 3-Oxohexadecanoyl-CoA + H+ + NADH ⇌ (S)-3-Hydroxyhexadecanoyl-CoA + NAD+ in the cytosol. 3-hydroxyacyl-CoA dehydrogenase (3-oxohexadecanoyl-CoA) (EC 1.1.1.35), encoded by WP_075859922.1 or WP_075859991.1.
- (S)-3-Hydroxyhexadecanoyl-CoA + NAD+ → 3-Oxohexadecanoyl-CoA + H+ + NADH in the cytosol. 3-hydroxyacyl-CoA dehydrogenase (3-oxohexadecanoyl-CoA) (EC 1.1.1.35), encoded by WP_075859070.1.
- 3-Oxooctadecanoyl-CoA + CoA ⇌ Acetyl-CoA + Palmitoyl-CoA (n-C16:0CoA) in the cytosol. Acetyl-CoA acyltransferase (hexadecanoyl-CoA), (r), encoded by WP_075859973.1.
- Acetyl-CoA + ATP + Bicarbonate → ADP + H+ + Malonyl-CoA + Phosphate in the cytosol. Acetyl-CoA carboxylase (EC 6.4.1.2), encoded by WP_075859463.1 and WP_075859465.1.
- Acyl carrier protein + Malonyl-CoA ⇌ CoA + Malonyl-[acyl-carrier protein] in the cytosol. Malonyl-CoA-ACP transacylase (EC 2.3.1.86), encoded by WP_075860081.1 or (WP_075860079.1 and WP_075860081.1).
- Acetyl-ACP + H+ + Malonyl-[acyl-carrier protein] → Acyl carrier protein + Acetoacetyl-ACP + CO2 in the cytosol. Beta-ketoacyl-ACP synthase (EC 2.3.1.86), encoded by WP_075860078.1 or WP_077177340.1.
- Acyl carrier protein + Acetyl-CoA ⇌ Acetyl-ACP + CoA in the cytosol. Acetyl-CoA ACP transacylase (EC 2.3.1.86), encoded by WP_075860078.1 or WP_077177340.1.
- Acetyl-CoA + H+ + Malonyl-[acyl-carrier protein] → Acetoacetyl-ACP + CO2 + CoA in the cytosol. Beta-ketoacyl-ACP synthase (2) (EC 2.3.1.180), encoded by WP_075860078.1 or WP_077177340.1.
- H+ + Malonyl-[acyl-carrier protein] → Acetyl-ACP + CO2 in the cytosol. Malonyl-ACP decarboxylase (EC 4.1.1.87), encoded by WP_075860078.1 or WP_077177340.1.
- 3-Oxododecanoyl-CoA + H+ + NADH ⇌ (S)-3-Hydroxydodecanoyl-CoA + NAD+ in the cytosol. 3-hydroxyacyl-CoA dehydrogenase (3-oxododecanoyl-CoA) (EC 1.1.1.35), encoded by WP_075859922.1 or WP_075859991.1.
- (S)-3-Hydroxydodecanoyl-CoA + NAD+ → 3-Oxododecanoyl-CoA + H+ + NADH in the cytosol. 3-hydroxyacyl-CoA dehydrogenase (3-oxododecanoyl-CoA) (EC 1.1.1.35), encoded by WP_075859070.1.
- 3-Oxooctadecanoyl-CoA + H+ + NADH ⇌ (S)-3-Hydroxyoctadecanoyl-CoA + NAD+ in the cytosol. 3-hydroxyacyl-CoA dehydrogenase (3-oxooctadecanoyl-CoA), peroxisomal (EC 1.1.1.35), encoded by WP_075859922.1.
- (S)-3-Hydroxyoctadecanoyl-CoA + NAD+ → 3-Oxooctadecanoyl-CoA + H+ + NADH in the cytosol. 3-hydroxyacyl-CoA dehydrogenase (3-oxooctadecanoyl-CoA) (EC 1.1.1.35), encoded by WP_075859070.1.

Genes: WP_075859920.1, WP_075859924.1, WP_075859973.1, WP_075859995.1, WP_075860000.1, WP_075859992.1, WP_075859463.1, WP_075859465.1, WP_075859184.1, WP_075859925.1, WP_075859928.1, WP_075860078.1, WP_077177340.1, WP_075859070.1, WP_075859926.1, WP_075859998.1, WP_075859923.1, WP_075859922.1, WP_075859991.1, WP_075860081.1, WP_075860079.1